L-methionine biosynthesis via salvage pathway in Marinobacterium lacunae

Class: Amino-acid biosynthesis. Proteins placed by automatic annotation (unreviewed entries).

Sub-pathway: S-methyl-5-thio-alpha-D-ribose 1-phosphate from S-methyl-5'-thioadenosine (hydrolase route)
Step 1 of 2: adenosylhomocysteine nucleosidase (EC 3.2.2.9); methylthioadenosine nucleosidase (EC 3.2.2.16). Genes: mtnN (ADIMK_4026, A0A081FTM4)
  S-methyl-5'-thioadenosine + H2O = 5-(methylsulfanyl)-D-ribose + adenine [RHEA:13617]
  5'-deoxyadenosine + H2O = 5-deoxy-D-ribose + adenine [RHEA:29859]
  S-adenosyl-L-homocysteine + H2O = S-(5-deoxy-D-ribos-5-yl)-L-homocysteine + adenine [RHEA:17805]

Sub-pathway: S-methyl-5-thio-alpha-D-ribose 1-phosphate from S-methyl-5'-thioadenosine (phosphorylase route)
Step 1 of 1: S-methyl-5'-thioadenosine phosphorylase (EC 2.4.2.28). Genes: mtnP (ADIMK_3022, A0A081FWB8)
  S-methyl-5'-thioadenosine + phosphate = 5-(methylsulfanyl)-alpha-D-ribose 1-phosphate + adenine [RHEA:11852]
